Organism: Pararhizobium T808, genome GCF_029277445.1 (Alphaproteobacteria); 12 of 12 orthologous groups of one pathway present.

- ModA, ABC-type molybdate transport system, periplasmic component (COG0725): PYR65_RS04215 (WP_276120018.1, 264 aa)
- ModB, ABC-type molybdate transport system, permease component (COG4149): PYR65_RS04210 (WP_276120017.1, 233 aa)
- ModC, ABC-type molybdate transport system, ATPase component (COG4148): PYR65_RS04205 (WP_276120016.1, 355 aa)
- MoaA, GTP 3',8-cyclase MoaA (COG2896; EC 4.1.99.22): PYR65_RS11950 (WP_276118135.1, 349 aa)
  GTP + AH2 + S-adenosyl-L-methionine = (8S)-3',8-cyclo-7,8-dihydroguanosine 5'-triphosphate + 5'-deoxyadenosine + L-methionine + A + H(+)
- MoaC, Molybdenum cofactor biosynthesis enzyme MoaC (COG0315; EC 4.6.1.17): PYR65_RS13400 (WP_276118356.1, 165 aa)
  (8S)-3',8-cyclo-7,8-dihydroguanosine 5'-triphosphate = cyclic pyranopterin phosphate + diphosphate
- MoaE, Molybdopterin synthase catalytic subunit MoaE (COG0314; EC 2.8.1.12): PYR65_RS15875 (WP_276118657.1, 155 aa)
  2 [molybdopterin-synthase sulfur-carrier protein]-C-terminal-Gly-aminoethanethioate + cyclic pyranopterin phosphate + H2O = molybdopterin + 2 [molybdopterin-synthase sulfur-carrier protein]-C-terminal Gly-Gly + 2 H(+)
- MoaD, Molybdopterin synthase sulfur carrier subunit MoaD (COG1977; EC 2.8.1.12): PYR65_RS15870 (WP_276118656.1, 86 aa)
  2 [molybdopterin-synthase sulfur-carrier protein]-C-terminal-Gly-aminoethanethioate + cyclic pyranopterin phosphate + H2O = molybdopterin + 2 [molybdopterin-synthase sulfur-carrier protein]-C-terminal Gly-Gly + 2 H(+)
- MobA, Molybdopterin-guanine dinucleotide biosynthesis protein A (COG0746; EC 2.7.7.77): PYR65_RS11935 (WP_276118132.1, 218 aa)
  Mo-molybdopterin + GTP + H(+) = Mo-molybdopterin guanine dinucleotide + diphosphate
- MobB, Molybdopterin-guanine dinucleotide biosynthesis adapter protein (COG1763): PYR65_RS11930 (WP_276118131.1, 178 aa)
- ThiF, Molybdopterin biosynthesis adenylyltransferase (COG0476; EC 2.7.7.80): PYR65_RS01010 (WP_276119557.1, 253 aa)
  [molybdopterin-synthase sulfur-carrier protein]-C-terminal Gly-Gly + ATP + H(+) = [molybdopterin-synthase sulfur-carrier protein]-C-terminal Gly-Gly-AMP + diphosphate
- MoeA, Molybdopterin Mo-transferase (COG0303; EC 2.10.1.1): PYR65_RS13405 (WP_276118357.1, 402 aa)
  adenylyl-molybdopterin + molybdate = Mo-molybdopterin + AMP + H(+)
- MoaB, Molybdopterin adenylyltransferase MoaB/MogA (COG0521; EC 2.7.7.75): PYR65_RS18080 (WP_276118978.1, 180 aa)
  molybdopterin + ATP + H(+) = adenylyl-molybdopterin + diphosphate

Pathway or system: Molybdopterin biosynthesis.
